MapMan bin: Amino acid metabolism > biosynthesis > serine family > non-photorespiratory serine
Species: Actinidia chinensis
Database: MapMan bin assignment (PLAZA 5.0)
Identifier: 4.1.4.1
Parent bin: Amino acid metabolism > biosynthesis > serine family
Child terms with annotated genes: Amino acid metabolism > biosynthesis > serine family > non-photorespiratory serine > phosphoglycerate dehydrogenase (5); Amino acid metabolism > biosynthesis > serine family > non-photorespiratory serine > phosphoserine aminotransferase (1); Amino acid metabolism > biosynthesis > serine family > non-photorespiratory serine > phosphoserine phosphatase (2)

Amino acid metabolism > biosynthesis > serine family > non-photorespiratory serine > phosphoglycerate dehydrogenase (5):
- Actinidia01077
- Actinidia33817
- Actinidia21859
- Actinidia27969
- Actinidia00416

Amino acid metabolism > biosynthesis > serine family > non-photorespiratory serine > phosphoserine aminotransferase (1):
- Actinidia17383

Amino acid metabolism > biosynthesis > serine family > non-photorespiratory serine > phosphoserine phosphatase (2):
Actinidia16126, Actinidia04825
